Gut microbiome atlas model msp_1647: Fatty acid biosynthesis
Organism: unclassified Erysipelatoclostridium (metagenomic species pangenome msp_1647)
40 reactions.
The model file names no subsystems; reactions are grouped by the subsystem or pathway that their identifiers have in BiGG, VMH, KEGG or MetaCyc, so a group may be only a fragment of its pathway.

- ATP + Acetyl-CoA + H2CO3 <-> ADP + Phosphate + H+ + Malonyl-CoA in the cytosol. Acetyl-CoA:carbon-dioxide ligase (ADP-forming) (EC 6.4.1.2), no gene assigned.
- Malonyl-CoA + ACP <-> CoA + Malonyl-acyl-carrierprotein- in the cytosol. malonyl-ACP:[acyl-carrier-protein] transferase (EC 2.3.1.0, 2.3.1.39, 2.3.1.85, 2.3.1.86), no gene assigned.
- H+ + Octanoyl-ACP + Malonyl-acyl-carrierprotein- -> CO2 + 3-oxodecanoyl-acp + ACP in the cytosol. Octanoyl-[acyl-carrier protein]:malonyl-[acyl-carrier-protein] (EC 2.3.1.41, 2.3.1.85, 2.3.1.86, 2.3.1.179, 2.3.1.180), no gene assigned.
- NADPH + H+ + 3-oxodecanoyl-acp -> NADP + (R)-3-Hydroxydecanoyl-[acyl-carrier protein] in the cytosol. (3R)-3-Hydroxydecanoyl-[acyl-carrier-protein]:NADP+ oxidoreductase (EC 1.1.1.100, 2.3.1.85, 2.3.1.86), no gene assigned.
- (R)-3-Hydroxydecanoyl-[acyl-carrier protein] <-> H2O + (2E)-Decenoyl-[acp] in the cytosol. (3R)-3-Hydroxybutanoyl-[acyl-carrier-protein] hydro-lyase (EC 2.3.1.85, 2.3.1.86, 4.2.1.58, 4.2.1.60, 4.2.1.61), no gene assigned.
- NADH + H+ + (2E)-Decenoyl-[acp] -> NAD + Decanoyl-ACP in the cytosol. Decanoyl-[acyl-carrier protein]:malonyl-CoA (EC 1.3.1.9, 2.3.1.86), no gene assigned.
- H+ + Decanoyl-ACP + Malonyl-acyl-carrierprotein- -> CO2 + 3-oxododecanoyl-acp + ACP in the cytosol. Decanoyl-[acyl-carrier protein]:malonyl-[acyl-carrier-protein] (EC 2.3.1.41, 2.3.1.85, 2.3.1.86, 2.3.1.179, 2.3.1.180), no gene assigned.
- Acetyl-CoA + ACP <-> CoA + Acetyl-ACP in the cytosol. acetyl-CoA:[acyl-carrier-protein] S-acetyltransferase (EC 2.3.1.179, 2.3.1.180, 2.3.1.38, 2.3.1.41, 2.3.1.85, 2.3.1.86), no gene assigned.
- H+ + Malonyl-acyl-carrierprotein- + Acetyl-ACP -> CO2 + Acetoacetyl-ACP + ACP in the cytosol. Acyl-[acyl-carrier-protein]:malonyl-[acyl-carrier-protein] (EC 2.3.1.41, 2.3.1.85, 2.3.1.86, 2.3.1.179, 2.3.1.180), no gene assigned.
- NADP + (R)-3-Hydroxybutanoyl-[acyl-carrier protein] <-> NADPH + H+ + Acetoacetyl-ACP in the cytosol. (3R)-3-Hydroxybutanoyl-[acyl-carrier protein]:NADP+ oxidoreductase (EC 1.1.1.100, 2.3.1.85, 2.3.1.86), no gene assigned.
- NADPH + H+ + (2E)-Decenoyl-[acp] -> NADP + Decanoyl-ACP in the cytosol. Decanoyl-[acyl-carrier protein]:malonyl-CoA (EC 1.3.1.10, 2.3.1.85), no gene assigned.
- H+ + Myristoyl-ACP + Malonyl-acyl-carrierprotein- -> CO2 + 3-oxohexadecanoyl-acp + ACP in the cytosol. Tetradecanoyl-[acyl-carrier protein]:malonyl-[acyl-carrier-protein] (EC 2.3.1.41, 2.3.1.85, 2.3.1.86, 2.3.1.179, 2.3.1.180), no gene assigned.
- NADPH + H+ + 3-oxohexadecanoyl-acp -> NADP + R-3-hydroxypalmitoyl-acyl-carrierprotein- in the cytosol. (3R)-3-Hydroxypalmitoyl-[acyl-carrier-protein]:NADP+ oxidoreductase (EC 1.1.1.100, 2.3.1.85, 2.3.1.86), no gene assigned.
- R-3-hydroxypalmitoyl-acyl-carrierprotein- <-> H2O + (2E)-Hexadecenoyl-[acp] in the cytosol. (3R)-3-Hydroxypalmitoyl-[acyl-carrier-protein] hydro-lyase (EC 2.3.1.85, 2.3.1.86, 4.2.1.61), no gene assigned.
- NADH + H+ + (2E)-Hexadecenoyl-[acp] -> NAD + hexadecanoyl-acp in the cytosol. Hexadecanoyl-[acyl-carrier protein]:malonyl-CoA (EC 1.3.1.9, 2.3.1.86), no gene assigned.
- H2O + hexadecanoyl-acp -> H+ + Palmitate + ACP in the cytosol. Oleoyl-[acyl-carrier-protein] hydrolase (EC 2.3.1.85, 3.1.2.14), no gene assigned.
- NADPH + H+ + (2E)-Hexadecenoyl-[acp] -> NADP + hexadecanoyl-acp in the cytosol. Hexadecanoyl-[acyl-carrier protein:malonyl-CoA (EC 1.3.1.10, 2.3.1.85), no gene assigned.
- H+ + Dodecanoyl-ACP + Malonyl-acyl-carrierprotein- -> CO2 + 3-oxotetradecanoyl-acp + ACP in the cytosol. dodecanoyl-[acyl-carrier-protein]:malonyl-[acyl-carrier-protein] (EC 2.3.1.41, 2.3.1.85, 2.3.1.86, 2.3.1.179, 2.3.1.180), no gene assigned.
- NADPH + H+ + 3-oxotetradecanoyl-acp -> NADP + HMA in the cytosol. (3R)-3-Hydroxytetradecanoyl-[acyl-carrier-protein]:NADP+ (EC 1.1.1.100, 2.3.1.85, 2.3.1.86), no gene assigned.
- HMA <-> H2O + (2E)-Tetradecenoyl-[acp] in the cytosol. (3R)-3-Hydroxypalmitoyl-[acyl-carrier-protein] hydro-lyase (EC 2.3.1.85, 2.3.1.86, 4.2.1.61), no gene assigned.
- NADH + H+ + (2E)-Tetradecenoyl-[acp] -> NAD + Myristoyl-ACP in the cytosol. Tetradecanoyl-[acyl-carrier protein]:malonyl-CoA (EC 1.3.1.9, 2.3.1.86), no gene assigned.
- H2O + Myristoyl-ACP -> H+ + Myristic acid + ACP in the cytosol. fatty-acyl-ACP hydrolase (EC 3.1.2.14), no gene assigned.
- NADPH + H+ + (2E)-Tetradecenoyl-[acp] -> NADP + Myristoyl-ACP in the cytosol. Tetradecanoyl-[acyl-carrier protein]:malonyl-CoA (EC 1.3.1.10, 2.3.1.85), no gene assigned.
- H+ + Butyryl-ACP + Malonyl-acyl-carrierprotein- -> CO2 + 3-Oxohexanoyl-[acp] + ACP in the cytosol. butyryl-[acyl-carrier protein]:malonyl-[acyl-carrier-protein] (EC 2.3.1.41, 2.3.1.85, 2.3.1.86, 2.3.1.179, 2.3.1.180), no gene assigned.
- NADPH + H+ + 3-Oxohexanoyl-[acp] -> NADP + D-3-Hydroxyhexanoyl-[acp] in the cytosol. (3R)-3-Hydroxyhexanoyl-[acyl-carrier-protein]:NADP+ oxidoreductase (EC 1.1.1.100, 2.3.1.85, 2.3.1.86), no gene assigned.
- D-3-Hydroxyhexanoyl-[acp] <-> H2O + (2E)-Hexenoyl-[acp] in the cytosol. (3R)-3-Hydroxybutanoyl-[acyl-carrier-protein] hydro-lyase (EC 2.3.1.85, 2.3.1.86, 4.2.1.58), no gene assigned.
- NADH + H+ + (2E)-Hexenoyl-[acp] -> NAD + Hexanoyl-ACP in the cytosol. Hexanoyl-[acyl-carrier protein]:malonyl-CoA (EC 1.3.1.9, 2.3.1.86), no gene assigned.
- H+ + Hexanoyl-ACP + Malonyl-acyl-carrierprotein- -> CO2 + 3-oxooctanoyl-acp + ACP in the cytosol. hexanoyl-[acyl-carrier protein]:malonyl-[acyl-carrier-protein] (EC 2.3.1.41, 2.3.1.85, 2.3.1.86, 2.3.1.179, 2.3.1.180), no gene assigned.
- NADPH + H+ + 3-oxooctanoyl-acp -> NADP + (R)-3-Hydroxyoctanoyl-[acyl-carrier protein] in the cytosol. (3R)-3-Hydroxyoctanoyl-[acyl-carrier-protein]:NADP+ oxidoreductase (EC 1.1.1.100, 2.3.1.85, 2.3.1.86), no gene assigned.
- (R)-3-Hydroxyoctanoyl-[acyl-carrier protein] <-> H2O + (2E)-Octenoyl-[acp] in the cytosol. (3R)-3-Hydroxybutanoyl-[acyl-carrier-protein] hydro-lyase (EC 2.3.1.85, 2.3.1.86, 4.2.1.58, 4.2.1.59, 4.2.1.61), no gene assigned.
- NADH + H+ + (2E)-Octenoyl-[acp] -> NAD + Octanoyl-ACP in the cytosol. Octanoyl-[acyl-carrier protein]:malonyl-CoA (EC 1.3.1.9, 2.3.1.86), no gene assigned.
- NADPH + H+ + (2E)-Octenoyl-[acp] -> NADP + Octanoyl-ACP in the cytosol. Octanoyl-[acyl-carrier protein]:malonyl-CoA (EC 1.3.1.10, 2.3.1.85), no gene assigned.
- NADPH + H+ + (2E)-Hexenoyl-[acp] -> NADP + Hexanoyl-ACP in the cytosol. Hexanoyl-[acyl-carrier protein]:oxoacyl- and enoyl-reducing and (EC 1.3.1.10, 2.3.1.85), no gene assigned.
- (R)-3-Hydroxybutanoyl-[acyl-carrier protein] <-> H2O + But-2-enoyl-[acyl-carrier protein] in the cytosol. (3R)-3-Hydroxybutanoyl-[acyl-carrier-protein] hydro-lyase (EC 4.2.1.58), no gene assigned.
- NADH + H+ + But-2-enoyl-[acyl-carrier protein] -> NAD + Butyryl-ACP in the cytosol. Butyryl-[acyl-carrier protein]:malonyl-CoA (EC 1.3.1.9, 2.3.1.86), no gene assigned.
- NADPH + H+ + But-2-enoyl-[acyl-carrier protein] -> NADP + Butyryl-ACP in the cytosol. Butyryl-[acyl-carrier protein]:malonyl-CoA (EC 1.3.1.10), no gene assigned.
- D-3-Hydroxydodecanoyl-[acp] <-> H2O + (2E)-Dodecenoyl-[acp] in the cytosol. (3R)-3-Hydroxybutanoyl-[acyl-carrier-protein] hydro-lyase (EC 2.3.1.85, 2.3.1.86, 4.2.1.58, 4.2.1.60, 4.2.1.61), no gene assigned.
- NADH + H+ + (2E)-Dodecenoyl-[acp] -> NAD + Dodecanoyl-ACP in the cytosol. Dodecanoyl-[acyl-carrier protein]:malonyl-CoA (EC 1.3.1.9, 2.3.1.86), no gene assigned.
- NADPH + H+ + (2E)-Dodecenoyl-[acp] -> NADP + Dodecanoyl-ACP in the cytosol. Dodecanoyl-[acyl-carrier protein]: malonyl-CoA (EC 1.3.1.10, 2.3.1.85), no gene assigned.
- NADH + H+ + (2E)-Octadecenoyl-[acp] -> NAD + Stearoyl-[acyl-carrier protein] in the cytosol. rxn07579 (EC 1.3.1.-), no gene assigned.